Hyaluronan biosynthesis in Muntiacus reevesi

Class: Glycan biosynthesis. Proteins placed by automatic annotation (unreviewed entries).

Member: hyaluronan synthase (EC 2.4.1.212). Genes: FD755_003345 (A0A5J5N9X6)
  N-acetyl-beta-D-glucosaminyl-(1->4)-[hyaluronan](n) + UDP-alpha-D-glucuronate = [hyaluronan](n+1) + UDP + H(+) [RHEA:12528]
  [hyaluronan](n) + UDP-N-acetyl-alpha-D-glucosamine = N-acetyl-beta-D-glucosaminyl-(1->4)-[hyaluronan](n) + UDP + H(+) [RHEA:20465]
Member: hyaluronan synthase (EC 2.4.1.212). Genes: FD755_016903 (A0A5N3XFU1)
  [hyaluronan](n) + UDP-N-acetyl-alpha-D-glucosamine = N-acetyl-beta-D-glucosaminyl-(1->4)-[hyaluronan](n) + UDP + H(+) [RHEA:20465]
  N-acetyl-beta-D-glucosaminyl-(1->4)-[hyaluronan](n) + UDP-alpha-D-glucuronate = [hyaluronan](n+1) + UDP + H(+) [RHEA:12528]
